Organism: Solanum lycopersicum

Ligands in cell-cell communication lists:
K4C7C5: listed by PlantPhoneDB; from orthologs
K4C7C7: listed by PlantPhoneDB; from orthologs
K4C7C8: listed by PlantPhoneDB; from orthologs
K4C7D0: listed by PlantPhoneDB; from orthologs
K4D8R7: listed by PlantPhoneDB; from orthologs

Receptor: K4C2S8